One subsystem of AGORA2 Corynebacterium striatum ATCC 6940, a genome-scale metabolic model of Corynebacterium striatum ATCC 6940, version 2.01: 133 reactions and 77 genes.

- L-dopa [extracellular space] + H+ [extracellular space] -> L-dopa [cytosol] + H+ [cytosol]. L-Dopa transport in via proton symport, no gene assigned.
- L-dopa [extracellular space] + Dopamine [cytosol] <-> L-dopa [cytosol] + Dopamine [extracellular space]. L-Dopa/Dopamine antiport, encoded by 525268.3.296_26.peg.
- 3-methyl-2-oxopentanoate [extracellular space] + H+ [extracellular space] <-> 3-methyl-2-oxopentanoate [cytosol] + H+ [cytosol]. 3-Methyl-2-oxopentanoate transport via proton symport reversible, no gene assigned.
- 4-Aminobenzoate [extracellular space] + H+ [extracellular space] -> 4-Aminobenzoate [cytosol] + H+ [cytosol]. 4-aminobenzoic acid transport via proton symport, no gene assigned.
- 4-hydroxybenzoate [extracellular space] + H+ [extracellular space] <-> 4-hydroxybenzoate [cytosol] + H+ [cytosol]. 4-Hydroxybenzoate transport via proton symport, no gene assigned.
- 5-hydroxy-L-tryptophan [extracellular space] + H+ [extracellular space] -> 5-hydroxy-L-tryptophan [cytosol] + H+ [cytosol]. L-Dopa transport in via proton symport, no gene assigned.
- 4-Aminobutanoate [extracellular space] + H+ [extracellular space] <-> 4-Aminobutanoate [cytosol] + H+ [cytosol]. Transport of 4-Aminobutyrate  via Proton Symport, Reversible, encoded by g.1991.peg.1917 or g.1991.peg.1682.
- N-acetyl-D-glucosamine [extracellular space] + Phosphoenolpyruvate [cytosol] -> N-acetyl-D-glucosamine 6-phosphate(2-) [cytosol] + Pyruvate [cytosol]. N-Acetyl-D-glucosamine transport via PEP:Pyr PTS (EC 2.7.1.69), encoded by g.1991.peg.2190 and g.1991.peg.2218 and unknown genes.
- Acetate [extracellular space] <-> Acetate [cytosol]. acetate transporter, no gene assigned.
- L-alanyl-L-aspartate [extracellular space] + ATP [cytosol] + H2O [cytosol] -> ADP [cytosol] + L-alanyl-L-aspartate [cytosol] + H+ [cytosol] + phosphate [cytosol]. L-alanyl-L-aspartate transport via ABC system, encoded by g.1991.peg.855 or g.1991.peg.1624 or g.1991.peg.667.
- L-alanyl-L-glutamine [extracellular space] + ATP [cytosol] + H2O [cytosol] -> ADP [cytosol] + L-alanyl-L-glutamine [cytosol] + H+ [cytosol] + phosphate [cytosol]. L-alanyl-L-glutamine transport via ABC system, encoded by g.1991.peg.855 or g.1991.peg.1624 or g.1991.peg.667.
- L-alanyl-L-glutamate [extracellular space] + ATP [cytosol] + H2O [cytosol] -> ADP [cytosol] + L-alanyl-L-glutamate [cytosol] + H+ [cytosol] + phosphate [cytosol]. L-alanyl-L-glutamate transport via ABC system, encoded by g.1991.peg.855 or g.1991.peg.1624 or g.1991.peg.667.
- L-alanylglycine [extracellular space] + ATP [cytosol] + H2O [cytosol] -> ADP [cytosol] + L-alanylglycine [cytosol] + H+ [cytosol] + phosphate [cytosol]. L-alanylglycine transport via ABC system, encoded by g.1991.peg.855 or g.1991.peg.1624 or g.1991.peg.667.
- L-alanyl-L-histidine [extracellular space] + ATP [cytosol] + H2O [cytosol] -> ADP [cytosol] + L-alanyl-L-histidine [cytosol] + H+ [cytosol] + phosphate [cytosol]. L-alanyl-L-histidine transport via ABC system, encoded by g.1991.peg.855 or g.1991.peg.1624 or g.1991.peg.667.
- L-alanyl-L-leucine [extracellular space] + ATP [cytosol] + H2O [cytosol] -> ADP [cytosol] + L-alanyl-L-leucine [cytosol] + H+ [cytosol] + phosphate [cytosol]. L-alanyl-L-leucine transport via ABC system, encoded by g.1991.peg.855 or g.1991.peg.1624 or g.1991.peg.667.
- L-alanyl-L-threonine [extracellular space] + ATP [cytosol] + H2O [cytosol] -> ADP [cytosol] + L-alanyl-L-threonine [cytosol] + H+ [cytosol] + phosphate [cytosol]. L-alanyl-L-threonine transport via ABC system, encoded by g.1991.peg.855 or g.1991.peg.1624 or g.1991.peg.667.
- L-alanine [extracellular space] + Sodium [extracellular space] <-> L-alanine [cytosol] + Sodium [cytosol]. Alanine-Sodium symporter, encoded by g.1991.peg.230.
- Arbutin [extracellular space] + Phosphoenolpyruvate [cytosol] -> Arbutin 6-phosphate [cytosol] + Pyruvate [cytosol]. arbutin transport via PEP:Pyr PTS, encoded by g.1991.peg.2190 and g.1991.peg.2218 and g.1991.peg.195 and g.1991.peg.195 and g.1991.peg.195.
- L-aspartate [extracellular space] + H+ [extracellular space] -> L-aspartate [cytosol] + H+ [cytosol]. L-aspartate transport in via proton symport, no gene assigned.
- L-aspartate [extracellular space] + 3 H+ [extracellular space] -> L-aspartate [cytosol] + 3 H+ [cytosol]. L-asparate transport via proton symport (3 H), encoded by g.1991.peg.1330 and unknown gene.
- (R)-3-hydroxybutyrate [extracellular space] <-> (R)-3-hydroxybutyrate [cytosol]. Transport of (R)-3-hydroxybutanoate [extraorganism-cytosol](passive), encoded by g.1991.peg.124.
- ATP [cytosol] + Biotin [extracellular space] + H2O [cytosol] -> ADP [cytosol] + Biotin [cytosol] + H+ [cytosol] + phosphate [cytosol]. Biotin transport via ABC system, encoded by 525268.3.674_17.peg or 525268.3.675_18.peg or 525268.3.676_16.peg.
- calcium(2+) [extracellular space] + H+ [cytosol] -> calcium(2+) [cytosol] + H+ [extracellular space]. Calcium transport via proton antiport, irreversible, no gene assigned.
- ATP [cytosol] + L-cysteinylglycine [extracellular space] + H2O [cytosol] -> ADP [cytosol] + L-cysteinylglycine [cytosol] + H+ [cytosol] + phosphate [cytosol]. L-cysteinylglycine transport via ABC system, encoded by g.1991.peg.855 or g.1991.peg.1624 or g.1991.peg.667.
- Choline [extracellular space] + H+ [extracellular space] <-> Choline [cytosol] + H+ [cytosol]. choline transport via proton symport, reversible, encoded by g.1991.peg.539 or g.1991.peg.280 or g.1991.peg.2186.
- CO2 [extracellular space] <-> CO2 [cytosol]. CO2 Transporter via Diffusion, no gene assigned.
- Co2+ [cytosol] <-> Co2+ [extracellular space]. cobalt transport in/out via permease (no H+), encoded by g.1991.peg.1820.
- ATP [cytosol] + Cu2+ [extracellular space] + H2O [cytosol] -> ADP [cytosol] + Cu2+ [cytosol] + H+ [cytosol] + phosphate [cytosol]. Copper transport via ABC system (EC 3.6.3.4), no gene assigned.
- Dopamine [cytosol] + H+ [cytosol] -> Dopamine [extracellular space] + H+ [extracellular space]. Dopamine transport out via proton symport, no gene assigned.
- H+ [extracellular space] + D-lactate [extracellular space] <-> H+ [cytosol] + D-lactate [cytosol]. D-Lactate Transport via Proton Symport, no gene assigned.
- ATP [cytosol] + Fe2+ [extracellular space] + H2O [cytosol] -> ADP [cytosol] + Fe2+ [cytosol] + H+ [cytosol] + phosphate [cytosol]. iron (II) transport via ABC system, encoded by g.1991.peg.852.
- ATP [cytosol] + Fe3+ [extracellular space] + H2O [cytosol] -> ADP [cytosol] + Fe3+ [cytosol] + H+ [cytosol] + phosphate [cytosol]. iron (III) transport via ABC system (EC 3.6.3.30), no gene assigned.
- Fe3+ [extracellular space] -> Fe3+ [cytosol]. iron III transport, encoded by g.1991.peg.317 and (g.1991.peg.411 or g.1991.peg.473).
- ATP [cytosol] + 2 Citrate [extracellular space] + Fe3+ [extracellular space] + H2O [cytosol] -> ADP [cytosol] + 2 Citrate [cytosol] + Fe3+ [cytosol] + H+ [cytosol] + phosphate [cytosol]. iron (III) dicitrate transport via ABC system, encoded by g.1991.peg.2023.
- Formate [extracellular space] <-> Formate [cytosol]. formate transport via diffusion, no gene assigned.
- D-Fructose [extracellular space] + Phosphoenolpyruvate [cytosol] -> D-Fructose 1-phosphate [cytosol] + Pyruvate [cytosol]. D-fructose transport via PEP:Pyr PTS, encoded by g.1991.peg.2334 and g.1991.peg.2218 and g.1991.peg.2334 and g.1991.peg.2190 and g.1991.peg.2334.
- Fumarate [extracellular space] + H+ [extracellular space] <-> Fumarate [cytosol] + H+ [cytosol]. fumarate reversible transport via symport, no gene assigned.
- galactitol [extracellular space] + Phosphoenolpyruvate [cytosol] -> Galactitol 1-phosphate [cytosol] + Pyruvate [cytosol]. Galactitol transport via PEP:Pyr PTS, encoded by g.1991.peg.2190 and unknown gene and g.1991.peg.2218 and unknown genes.
- ATP [cytosol] + D-Galactose [extracellular space] + H2O [cytosol] -> ADP [cytosol] + D-Galactose [cytosol] + H+ [cytosol] + phosphate [cytosol]. D-galactose transport via ABC system (EC 3.6.3.17), no gene assigned.
- D-Glucosamine [extracellular space] + Phosphoenolpyruvate [cytosol] -> D-Glucosamine 6-phosphate [cytosol] + Pyruvate [cytosol]. D-glucosamine transport via PEP:Pyr PTS, encoded by g.1991.peg.2190 and g.1991.peg.2218.
- glycolaldehyde [extracellular space] <-> glycolaldehyde [cytosol]. Glycoaldehydye reversible transport, no gene assigned.
- ATP [cytosol] + D-glucose [extracellular space] + H2O [cytosol] -> ADP [cytosol] + D-glucose [cytosol] + H+ [cytosol] + phosphate [cytosol]. D-glucose transport via ABC system (EC 3.6.3.17), no gene assigned.
- D-glucose [extracellular space] + Phosphoenolpyruvate [cytosol] -> D-Glucose 6-phosphate [cytosol] + Pyruvate [cytosol]. D-glucose transport via PEP:Pyr PTS, encoded by unknown gene and g.1991.peg.2218 and unknown genes and g.1991.peg.2190.
- L-glutamate [extracellular space] + H+ [extracellular space] <-> L-glutamate [cytosol] + H+ [cytosol]. L-glutamate transport via proton symport, reversible, encoded by g.1991.peg.1229.
- ATP [cytosol] + Glycyl-L-asparagine [extracellular space] + H2O [cytosol] -> ADP [cytosol] + Glycyl-L-asparagine [cytosol] + H+ [cytosol] + phosphate [cytosol]. Glycyl-L-asparagine transport via ABC system, encoded by g.1991.peg.855 or g.1991.peg.1624 or g.1991.peg.667.
- ATP [cytosol] + Glycyl-L-aspartate [extracellular space] + H2O [cytosol] -> ADP [cytosol] + Glycyl-L-aspartate [cytosol] + H+ [cytosol] + phosphate [cytosol]. Glycyl-L-aspartate transport via ABC system, encoded by g.1991.peg.855 or g.1991.peg.1624 or g.1991.peg.667.
- ATP [cytosol] + glycine betaine [extracellular space] + H2O [cytosol] -> ADP [cytosol] + glycine betaine [cytosol] + H+ [cytosol] + phosphate [cytosol]. Glycine betaine transport via ABC system, encoded by g.1991.peg.22 or g.1991.peg.507 or g.1991.peg.887.
- ATP [cytosol] + Gly-Cys [extracellular space] + H2O [cytosol] -> ADP [cytosol] + Gly-Cys [cytosol] + H+ [cytosol] + phosphate [cytosol]. Gly-Cys ABC transporter, encoded by g.1991.peg.855 or g.1991.peg.1624 or g.1991.peg.667.
- Glycerol [cytosol] <-> Glycerol [extracellular space]. Glycerol Transport via Channel, encoded by g.1991.peg.441.
- ATP [cytosol] + Glycyl-L-glutamine [extracellular space] + H2O [cytosol] -> ADP [cytosol] + Glycyl-L-glutamine [cytosol] + H+ [cytosol] + phosphate [cytosol]. Glycyl-L-glutamine transport via ABC system, encoded by g.1991.peg.855 or g.1991.peg.1624 or g.1991.peg.667.
- ATP [cytosol] + Glycyl-L-glutamate [extracellular space] + H2O [cytosol] -> ADP [cytosol] + Glycyl-L-glutamate [cytosol] + H+ [cytosol] + phosphate [cytosol]. Glycyl-L-glutamate transport via ABC system, encoded by g.1991.peg.855 or g.1991.peg.1624 or g.1991.peg.667.
- Glycylleucine [extracellular space] + H+ [extracellular space] -> Glycylleucine [cytosol] + H+ [cytosol]. Transport of Glycylleucine by the Apical Pept1 Amino Acid Transporters, encoded by g.1991.peg.855 or g.1991.peg.1624 or g.1991.peg.667.
- ATP [cytosol] + Glycyl-L-methionine [extracellular space] + H2O [cytosol] -> ADP [cytosol] + Glycyl-L-methionine [cytosol] + H+ [cytosol] + phosphate [cytosol]. Glycyl-L-methionine transport via ABC system, encoded by g.1991.peg.855 or g.1991.peg.1624 or g.1991.peg.667.
- ATP [cytosol] + Glycylphenylalanine [extracellular space] + H2O [cytosol] -> ADP [cytosol] + Glycylphenylalanine [cytosol] + H+ [cytosol] + phosphate [cytosol]. Glycyl-L-phenylalanine transport via ABC system, encoded by g.1991.peg.855 or g.1991.peg.1624 or g.1991.peg.667.
- ATP [cytosol] + Glycylproline [extracellular space] + H2O [cytosol] -> ADP [cytosol] + Glycylproline [cytosol] + H+ [cytosol] + phosphate [cytosol]. Glycyl-L-proline transport via ABC system, encoded by g.1991.peg.855 or g.1991.peg.1624 or g.1991.peg.667.
- ATP [cytosol] + Glycyl-L-tyrosine [extracellular space] + H2O [cytosol] -> ADP [cytosol] + Glycyl-L-tyrosine [cytosol] + H+ [cytosol] + phosphate [cytosol]. Glycyl-L-tyrosine transport via ABC system, encoded by g.1991.peg.855 or g.1991.peg.1624 or g.1991.peg.667.
- Reduced glutathione [extracellular space] -> Reduced glutathione [cytosol]. glutathione transport, no gene assigned.
- Guanine [extracellular space] + H+ [extracellular space] -> Guanine [cytosol] + H+ [cytosol]. guanine transport in via proton symport, no gene assigned.
- H2O [extracellular space] <-> H2O [cytosol]. H2O Transport via Diffusion, no gene assigned.
- ATP [cytosol] + H2O [cytosol] + Protoheme [extracellular space] -> ADP [cytosol] + H+ [cytosol] + Protoheme [cytosol] + phosphate [cytosol]. Heme transport via ABC system (EC 3.6.3.41), no gene assigned.
- H+ [extracellular space] + L-histidine [extracellular space] <-> H+ [cytosol] + L-histidine [cytosol]. L-histidine reversible transport via proton symport, no gene assigned.
- 4-Amino-5-hydroxymethyl-2-methylpyrimidine [extracellular space] + ATP [cytosol] + H2O [cytosol] -> 4-Amino-5-hydroxymethyl-2-methylpyrimidine [cytosol] + ADP [cytosol] + H+ [cytosol] + phosphate [cytosol]. Hydroxymethylpyrimidine transport via ABC, encoded by 525268.3.10_26.peg or 525268.3.11_29.peg or 525268.3.12_28.peg.
- 4-hydroxyphenylacetate [extracellular space] + H+ [extracellular space] <-> 4-hydroxyphenylacetate [cytosol] + H+ [cytosol]. hydroxyphenylacetate transport in via proton symporter, no gene assigned.
- Hypoxanthine [extracellular space] <-> Hypoxanthine [cytosol]. Hypoxanthine Transport, encoded by g.1991.peg.889.
- H+ [extracellular space] + L-isoleucine [extracellular space] <-> H+ [cytosol] + L-isoleucine [cytosol]. L-isoleucine reversible transport via proton symport, encoded by g.1991.peg.2242.
- L-isoleucine [extracellular space] + Sodium [extracellular space] -> L-isoleucine [cytosol] + Sodium [cytosol]. Transport of L-Isoleucine  via Sodium Symport, encoded by 525268.3.906_27.peg.
- H+ [extracellular space] + L-leucine [extracellular space] <-> H+ [cytosol] + L-leucine [cytosol]. L-leucine reversible transport via proton symport, encoded by g.1991.peg.2242.
- L-leucine [extracellular space] + Sodium [extracellular space] -> L-leucine [cytosol] + Sodium [cytosol]. Transport of L-Leucine via Sodium Symport, encoded by 525268.3.906_27.peg.
- H+ [extracellular space] + L-lactate [extracellular space] <-> H+ [cytosol] + L-lactate [cytosol]. L-Lactate Reversible Transport via Proton Symport, encoded by g.1991.peg.1271.
- ATP [cytosol] + H2O [cytosol] + Maltohexaose [extracellular space] -> ADP [cytosol] + H+ [cytosol] + Maltohexaose [cytosol] + phosphate [cytosol]. maltohexaose transport via ABC system, encoded by g.1991.peg.1397 or g.1991.peg.1001 or g.1991.peg.1464 or g.1991.peg.1050.
- ATP [cytosol] + H2O [cytosol] + maltotriose [extracellular space] -> ADP [cytosol] + H+ [cytosol] + maltotriose [cytosol] + phosphate [cytosol]. Maltotriose transport via ABC system (EC 3.6.3), encoded by g.1991.peg.1464 and g.1991.peg.1050 and g.1991.peg.1001 and g.1991.peg.1397.
- ATP [cytosol] + H2O [cytosol] + Maltose [extracellular space] -> ADP [cytosol] + H+ [cytosol] + Maltose [cytosol] + phosphate [cytosol]. maltose transport via ABC system (EC 3.6.3.19), encoded by g.1991.peg.1464 or (g.1991.peg.1397 and g.1991.peg.1001 and g.1991.peg.1050).
- Maltose [extracellular space] + Phosphoenolpyruvate [cytosol] -> Maltose 6-phosphate [cytosol] + Pyruvate [cytosol]. maltose transport via PEP:Pyr PTS, encoded by unknown gene and g.1991.peg.2218 and g.1991.peg.2190 and unknown gene.
- H+ [extracellular space] + L-malate [extracellular space] <-> H+ [cytosol] + L-malate [cytosol]. L-malate reversible transport via proton symport, no gene assigned.
- ATP [cytosol] + H2O [cytosol] + D-Mannose [extracellular space] -> ADP [cytosol] + H+ [cytosol] + D-Mannose [cytosol] + phosphate [cytosol]. mannose transport via ABC transporter, no gene assigned.
- D-Mannose [extracellular space] + Phosphoenolpyruvate [cytosol] -> D-Mannose 6-phosphate [cytosol] + Pyruvate [cytosol]. D-mannose transport via PEP:Pyr PTS, encoded by unknown gene and g.1991.peg.2218 and unknown gene and g.1991.peg.2190 and unknown gene.
- ATP [cytosol] + H2O [cytosol] + L-methionyl-L-alanine [extracellular space] -> ADP [cytosol] + H+ [cytosol] + L-methionyl-L-alanine [cytosol] + phosphate [cytosol]. L-methionyl-L-alanine transport via ABC system, encoded by g.1991.peg.855 or g.1991.peg.1624 or g.1991.peg.667.
- ATP [cytosol] + H2O [cytosol] + D-Methionine [extracellular space] -> ADP [cytosol] + H+ [cytosol] + D-Methionine [cytosol] + phosphate [cytosol]. D-methionine transport via ABC system, encoded by unknown gene and g.1991.peg.579 and g.1991.peg.270.
- ATP [cytosol] + H2O [cytosol] + L-Methionine Sulfoxide [extracellular space] -> ADP [cytosol] + H+ [cytosol] + L-Methionine Sulfoxide [cytosol] + phosphate [cytosol]. L-methionine S-oxide transport via ABC system, encoded by unknown gene and g.1991.peg.270 and g.1991.peg.579.
- ATP [cytosol] + H2O [cytosol] + L-methionine-R-sulfoxide [extracellular space] -> ADP [cytosol] + H+ [cytosol] + L-methionine-R-sulfoxide [cytosol] + phosphate [cytosol]. L-methionine R-oxide transport via ABC system, encoded by unknown gene and g.1991.peg.270 and g.1991.peg.579.
- ATP [cytosol] + H2O [cytosol] + L-methionine [extracellular space] -> ADP [cytosol] + H+ [cytosol] + L-methionine [cytosol] + phosphate [cytosol]. L-methionine transport via ABC system, encoded by 525268.3.126_24.peg or 525268.3.127_23.peg or 525268.3.128_25.peg.
- Menaquinone 8 [cytosol] <-> Menaquinone 8 [extracellular space]. Menaquinone Secretion/ Uptake (Menaquinone 8), no gene assigned.
- D-Mannitol [extracellular space] + Phosphoenolpyruvate [cytosol] -> D-Mannitol 1-phosphate [cytosol] + Pyruvate [cytosol]. mannitol transport via PEP:Pyr PTS, encoded by g.1991.peg.2218 and unknown gene and g.1991.peg.2190 and unknown genes.
- H+ [extracellular space] + Mn2+ [extracellular space] -> H+ [cytosol] + Mn2+ [cytosol]. manganese transport in via proton symport, no gene assigned.
- H+ [cytosol] + Nicotinate [cytosol] <-> H+ [extracellular space] + Nicotinate [extracellular space]. Nicotinic acid transport by proton symport reversible, no gene assigned.
- H+ [extracellular space] + Sodium [cytosol] <-> H+ [cytosol] + Sodium [extracellular space]. Sodium Proton Antiporter (H:Na Is 1:1), encoded by g.1991.peg.841 or (g.1991.peg.841 and unknown gene).
- Ammonium [extracellular space] <-> Ammonium [cytosol]. Transport of Ammonium ion (EC 3.2.1.18), no gene assigned.
- H+ [extracellular space] + Nitrate [extracellular space] -> H+ [cytosol] + Nitrate [cytosol]. nitrate transport in via proton symport, encoded by g.1991.peg.1951.
- Nitrite [cytosol] + Nitrate [extracellular space] -> Nitrite [extracellular space] + Nitrate [cytosol]. nitrate transport in via nitrite antiport, encoded by 525268.3.2350_9.peg.
- O2 [extracellular space] <-> O2 [cytosol]. O2 Transport (Diffusion), no gene assigned.
- H+ [extracellular space] + octadecanoate (n-C18:0) [extracellular space] -> H+ [cytosol] + octadecanoate (n-C18:0) [cytosol]. Octadecanoate transport via proton symport, no gene assigned.
- oxalate(2-) [cytosol] -> oxalate(2-) [extracellular space]. Oxalate secretion by diffusion, no gene assigned.
- H+ [extracellular space] + phenylacetate [extracellular space] <-> H+ [cytosol] + phenylacetate [cytosol]. phenylacetate transport in via proton symporter, no gene assigned.
- H+ [extracellular space] + L-phenylalanine [extracellular space] <-> H+ [cytosol] + L-phenylalanine [cytosol]. L-phenylalanine reversible transport via proton symport, encoded by 525268.3.296_26.peg.
- Pimelate [extracellular space] <-> Pimelate [cytosol]. pimelate transport via diffusion, reversible, no gene assigned.
- ATP [cytosol] + H2O [cytosol] + phosphate [extracellular space] -> ADP [cytosol] + H+ [cytosol] + 2 phosphate [cytosol]. phosphate transport via ABC system (EC 3.6.3.27), encoded by g.1991.peg.1738 and g.1991.peg.1472 and g.1991.peg.1221 and g.1991.peg.1114.
- H+ [extracellular space] + phosphate [extracellular space] <-> H+ [cytosol] + phosphate [cytosol]. Transport of Orthophosphate (EC 3.2.1.18), encoded by g.1991.peg.1456 or g.1991.peg.2445.
- Sodium [extracellular space] + (R)-Pantothenate [extracellular space] -> Sodium [cytosol] + (R)-Pantothenate [cytosol]. Pantothenate sodium symporter, encoded by 525268.3.2321.peg.
- Diphosphate [cytosol] -> Diphosphate [extracellular space]. Diphosphate exporter, encoded by g.1991.peg.1456 or g.1991.peg.2445.
- L-proline [extracellular space] <-> L-proline [cytosol]. Transport of Proline via Pat4, encoded by g.1991.peg.549 or g.1991.peg.428.
- ATP [cytosol] + H2O [cytosol] + L-proline [extracellular space] -> ADP [cytosol] + H+ [cytosol] + phosphate [cytosol] + L-proline [cytosol]. L-proline transport via ABC system, encoded by g.1991.peg.22 or g.1991.peg.507.
- H+ [extracellular space] + L-proline [extracellular space] -> H+ [cytosol] + L-proline [cytosol]. L proline transport in via proton symport, encoded by g.1991.peg.549 or g.1991.peg.428.
- ATP [cytosol] + H2O [cytosol] + Pyridoxamine [extracellular space] -> ADP [cytosol] + H+ [cytosol] + phosphate [cytosol] + Pyridoxamine [cytosol]. Pyridoxamine transport via ECF transporter, no gene assigned.
- ATP [cytosol] + H2O [cytosol] + Pyridoxine [extracellular space] -> ADP [cytosol] + H+ [cytosol] + phosphate [cytosol] + Pyridoxine [cytosol]. Pyridoxine transport via ECF transporter, no gene assigned.
- ATP [cytosol] + H2O [cytosol] + Pyridoxal [extracellular space] -> ADP [cytosol] + H+ [cytosol] + phosphate [cytosol] + Pyridoxal [cytosol]. Pyridoxal transport via ECF transporter, no gene assigned.
- Phosphoenolpyruvate [cytosol] + Salicin [extracellular space] -> Pyruvate [cytosol] + Salicin 6-phosphate [cytosol]. salicin transport via PEP:Pyr PTS, encoded by g.1991.peg.195 and g.1991.peg.2218 and g.1991.peg.2190 and g.1991.peg.195 and g.1991.peg.195.
- Phosphoenolpyruvate [cytosol] + D-glucitol [extracellular space] -> Pyruvate [cytosol] + D-Sorbitol 6-phosphate [cytosol]. D sorbitol transport via PEPPyr PTS, encoded by unknown genes and g.1991.peg.2218 and g.1991.peg.2190.
- ATP [cytosol] + H2O [cytosol] + Siroheme [extracellular space] -> ADP [cytosol] + H+ [cytosol] + phosphate [cytosol] + Siroheme [cytosol]. Siroheme transport via ABC system, no gene assigned.
- H+ [extracellular space] + sulfate [extracellular space] <-> H+ [cytosol] + sulfate [cytosol]. sulfate transport in via proton symport, encoded by g.1991.peg.630.
- ATP [cytosol] + H2O [cytosol] + Spermidine [extracellular space] -> ADP [cytosol] + H+ [cytosol] + phosphate [cytosol] + Spermidine [cytosol]. spermidine transport via ABC system (EC 3.6.3.31), no gene assigned.
- H+ [cytosol] + Serotonin [cytosol] -> H+ [extracellular space] + Serotonin [extracellular space]. Dopamine transport out via proton symport, no gene assigned.
- 3 H+ [extracellular space] + Succinate [extracellular space] -> 3 H+ [cytosol] + Succinate [cytosol]. Succintate transport via proton symport (3 H), encoded by g.1991.peg.1330 and unknown gene.
- H+ [extracellular space] + Succinate [extracellular space] <-> H+ [cytosol] + Succinate [cytosol]. succinate transport via proton symport, no gene assigned.
- Phosphoenolpyruvate [cytosol] + Sucrose [extracellular space] -> Pyruvate [cytosol] + Sucrose 6-phosphate [cytosol]. sucrose transport via PEP:Pyr PTS (EC 2.7.1.69), encoded by g.1991.peg.2190 and g.1991.peg.1448 and g.1991.peg.2218 and g.1991.peg.1448.
- ATP [cytosol] + H2O [cytosol] + sulfate [extracellular space] -> ADP [cytosol] + H+ [cytosol] + phosphate [cytosol] + sulfate [cytosol]. sulfate transport via ABC system (EC 3.6.3.25), encoded by g.1991.peg.1372.
- Phosphoenolpyruvate [cytosol] + Trehalose [extracellular space] -> Pyruvate [cytosol] + alpha,alpha-Trehalose 6-phosphate [cytosol]. trehalose transport via PEP:Pyr PTS (EC 2.7.1.69), encoded by g.1991.peg.2218 and unknown genes and g.1991.peg.2190.
- H+ [extracellular space] + L-tryptophan [extracellular space] <-> H+ [cytosol] + L-tryptophan [cytosol]. L-tryptophan reversible transport via proton symport, encoded by 525268.3.296_26.peg.
- H+ [cytosol] + Tryptamine [cytosol] -> H+ [extracellular space] + Tryptamine [extracellular space]. Tryptamine transport out via proton symport, no gene assigned.
- H+ [extracellular space] + L-tyrosine [extracellular space] <-> H+ [cytosol] + L-tyrosine [cytosol]. L-tyrosine reversible transport via proton symport, encoded by 525268.3.296_26.peg.
- H+ [extracellular space] + L-valine [extracellular space] <-> H+ [cytosol] + L-valine [cytosol]. L-valine reversible transport via proton symport, encoded by g.1991.peg.2242.
- Sodium [extracellular space] + L-valine [extracellular space] -> Sodium [cytosol] + L-valine [cytosol]. L-Valine Transport in via Sodium Symport, encoded by 525268.3.906_27.peg.
- ATP [cytosol] + H2O [cytosol] + Zinc [extracellular space] -> ADP [cytosol] + H+ [cytosol] + phosphate [cytosol] + Zinc [cytosol]. zinc transport via ABC system (EC 3.6.3.5), encoded by g.1991.peg.1783 and (g.1991.peg.1138 or g.1991.peg.1008 or g.1991.peg.1647) and (g.1991.peg.1909 or g.1991.peg.1165).
- L-glutamate [extracellular space] + Sodium [extracellular space] -> L-glutamate [cytosol] + Sodium [cytosol]. Major Facilitator (Mfs) Tcdb:2.A.18.6.3, encoded by g.1991.peg.1229 or g.1991.peg.665.
- L-arginine [extracellular space] + Ornithine [cytosol] <-> L-arginine [cytosol] + Ornithine [extracellular space]. Y+Lat2 Utilized Transport, encoded by 525268.3.1427.peg.
- Chloride [extracellular space] <-> Chloride [cytosol]. Major Facilitator(MFS) TCDB:2.A.1.14.6, no gene assigned.
- H+ [extracellular space] + L-serine [extracellular space] -> H+ [cytosol] + L-serine [cytosol]. Major Facilitator (Mfs) Tcdb:2.A.18.8.1, encoded by g.1991.peg.1812 or g.1991.peg.1967.
- L-serine [extracellular space] <-> L-serine [cytosol]. Major Facilitator (Mfs) Tcdb:2.A.1.44.1, encoded by 525268.3.274_11.peg or 525268.3.286_12.peg or 525268.3.303_11.peg or 525268.3.375_12.peg.
- potassium [extracellular space] <-> potassium [cytosol]. potassium transport via uniport reversible (facilitated diffusion), no gene assigned.
- H+ [extracellular space] + potassium [cytosol] -> H+ [cytosol] + potassium [extracellular space]. potassium proton antiporter irreversible, encoded by g.1991.peg.601 or g.1991.peg.867.
- ATP [cytosol] + H2O [cytosol] + magnesium [extracellular space] -> ADP [cytosol] + H+ [cytosol] + magnesium [cytosol] + phosphate [cytosol]. magnesium transport via ABC system (EC 3.6.3.2), no gene assigned.
- magnesium [cytosol] <-> magnesium [extracellular space]. magnesium transport in/out via permease (no H+), encoded by g.1991.peg.1820.
- H+ [extracellular space] + Propionate [extracellular space] -> H+ [cytosol] + Propionate [cytosol]. propionate transport in via proton symport irreversible, no gene assigned.
- H+ [cytosol] + Propionate [cytosol] <-> H+ [extracellular space] + Propionate [extracellular space]. Propionate transport via proton symport reversible, no gene assigned.

Genes: g.1991.peg.1917, g.1991.peg.1682, g.1991.peg.2190, g.1991.peg.2218, g.1991.peg.855, g.1991.peg.1624, g.1991.peg.667, g.1991.peg.230, g.1991.peg.195, g.1991.peg.1330, g.1991.peg.124, 525268.3.674_17.peg, 525268.3.675_18.peg, 525268.3.676_16.peg, g.1991.peg.539, g.1991.peg.280, g.1991.peg.2186, g.1991.peg.1820, 525268.3.296_26.peg, g.1991.peg.852, g.1991.peg.317, g.1991.peg.411, g.1991.peg.473, g.1991.peg.2023, g.1991.peg.2334, g.1991.peg.1229, g.1991.peg.22, g.1991.peg.507, g.1991.peg.887, g.1991.peg.441, 525268.3.10_26.peg, 525268.3.11_29.peg, 525268.3.12_28.peg, g.1991.peg.889, g.1991.peg.2242, 525268.3.906_27.peg, g.1991.peg.601, g.1991.peg.867, g.1991.peg.1271, g.1991.peg.1397, g.1991.peg.1001, g.1991.peg.1464, g.1991.peg.1050, g.1991.peg.579, g.1991.peg.270, 525268.3.126_24.peg, 525268.3.127_23.peg, 525268.3.128_25.peg, g.1991.peg.841, g.1991.peg.1951, 525268.3.2350_9.peg, g.1991.peg.1738, g.1991.peg.1472, g.1991.peg.1221, g.1991.peg.1114, g.1991.peg.1456, g.1991.peg.2445, 525268.3.2321.peg, g.1991.peg.549, g.1991.peg.428, g.1991.peg.630, g.1991.peg.1448, g.1991.peg.1372, g.1991.peg.1783, g.1991.peg.1138, g.1991.peg.1008, g.1991.peg.1647, g.1991.peg.1909, g.1991.peg.1165, g.1991.peg.665, 525268.3.1427.peg, g.1991.peg.1812, g.1991.peg.1967, 525268.3.274_11.peg, 525268.3.286_12.peg, 525268.3.303_11.peg, 525268.3.375_12.peg

Subsystem: Transport, extracellular